Nucleotide Salvage Pathway in Cobetia crustatorum JO1
Subsystem of EMBL GEMs Cobetia crustatorum JO1, a genome-scale metabolic model of Cobetia crustatorum JO1. It holds 83 reactions and 52 genes.
The model file names no subsystems; reactions are grouped by the subsystem or pathway that their identifiers have in BiGG, VMH, KEGG or MetaCyc, so a group may be only a fragment of its pathway.

1. 2',3'-cyclic-nucleotide phosphodiesterase (UMP) (periplasm) (23PDE2pp), EC 3.1.4.16
   2',3'-Cyclic UMP + H2O → 3'-UMP + H+  (periplasm)
   Genes: WP_084487949.1

2. 3'-nucleotidase (UMP) (periplasm) (3NTD2pp), EC 3.1.3.6
   3'-UMP + H2O → Phosphate + Uridine  (periplasm)
   Genes: WP_084487949.1

3. 2',3'-cyclic-nucleotide phosphodiesterase (CMP) (periplasm) (23PDE4pp), EC 3.1.4.16
   2',3'-Cyclic CMP + H2O → 3'-cmp + H+  (periplasm)
   Genes: WP_084487949.1

4. 3'-nucleotidase (CMP) (periplasm) (3NTD4pp), EC 3.1.3.6
   3'-cmp + H2O → Cytidine + Phosphate  (periplasm)
   Genes: WP_084487949.1

5. 2',3'-cyclic-nucleotide phosphodiesterase (AMP) (periplasm) (23PDE7pp), EC 3.1.4.16
   2',3'-Cyclic AMP + H2O → 3'-AMP + H+  (periplasm)
   Genes: WP_084487949.1

6. 3'-nucleotidase (AMP) (periplasm) (3NTD7pp), EC 3.1.3.6
   3'-AMP + H2O → Adenosine + Phosphate  (periplasm)
   Genes: WP_084487949.1

7. 2',3'-cyclic-nucleotide phosphodiesterase (GMP) (periplasm) (23PDE9pp), EC 3.1.4.16
   2',3'-Cyclic GMP + H2O → 3'-GMP + H+  (periplasm)
   Genes: WP_084487949.1

8. 3'-nucleotidase (GMP) (periplasm) (3NTD9pp), EC 3.1.3.6
   3'-GMP + H2O → Guanosine + Phosphate  (periplasm)
   Genes: WP_084487949.1

9. Adenylate kinase (ADK1), EC 2.7.4.3
   AMP + ATP ⇌ 2 ADP  (cytosol)
   Genes: WP_024950829.1

10. Adentylate kinase (GTP) (ADK3), EC 2.7.4.4
   AMP + GTP ⇌ ADP + GDP  (cytosol)
   Genes: WP_024950829.1

11. Adentylate kinase (ITP) (ADK4)
   AMP + ITP ⇌ ADP + IDP  (cytosol)
   Genes: WP_024950829.1

12. Adenylate cyclase (ADNCYC), EC 4.6.1.1
   ATP → CAMP + Diphosphate  (cytosol)

13. 3',5'-cyclic-nucleotide phosphodiesterase (PDE1), EC 3.1.4.53
   CAMP + H2O → AMP + H+  (cytosol)
   Genes: WP_024950693.1 or WP_024953400.1 or WP_084487897.1

14. Adenine phosphoribosyltransferase (ADPT), EC 2.4.2.8
   Adenine + 5-Phospho-alpha-D-ribose 1-diphosphate → AMP + Diphosphate  (cytosol)
   Genes: WP_024952459.1

15. Ap4A synthetase (AP4AS), EC 2.7.7
   2 ATP + H+ → P1,P4-Bis(5'-adenosyl) tetraphosphate + Diphosphate  (cytosol)
   Genes: WP_024951843.1

16. Ap4A hydrolase (AP4AH), EC 3.6.1.41
   P1,P4-Bis(5'-adenosyl) tetraphosphate + H2O → 2 ADP + 2 H+  (cytosol)
   Genes: WP_024951440.1

17. Cytosine deaminase (CSND), EC 3.5.4.1
   Cytosine + H+ + H2O → Ammonium + Uracil  (cytosol)
   Genes: WP_024950532.1 or WP_035160446.1

18. Uracil phosphoribosyltransferase (UPPRT), EC 2.4.2.9
   5-Phospho-alpha-D-ribose 1-diphosphate + Uracil → Diphosphate + UMP  (cytosol)
   Genes: WP_024952449.1 or WP_035159275.1

19. 5'-nucleotidase (UMP) (NTD2), EC 3.1.3.5
   H2O + UMP → Phosphate + Uridine  (cytosol)
   Genes: WP_024951126.1

20. Uridine kinase  ATPUridine (URIK1), EC 2.7.1.48
   ATP + Uridine → ADP + H+ + UMP  (cytosol)
   Genes: WP_024951663.1

21. UMP kinase (UMPK), EC 2.7.4.4
   ATP + UMP ⇌ ADP + UDP  (cytosol)
   Genes: WP_024951066.1 or WP_024951246.1

22. Uridine kinase (GTP:Uridine) (URIK2), EC 2.7.1.48
   GTP + Uridine → GDP + H+ + UMP  (cytosol)
   Genes: WP_024951663.1

23. Cytidylate kinase (CMP) (CYTK1), EC 2.7.4.25
   ATP + CMP ⇌ ADP + CDP  (cytosol)
   Genes: WP_024951066.1

24. Nucleoside-diphosphate kinase (ATP:CDP) (NDPK3), EC 2.7.4.6
   ATP + CDP ⇌ ADP + CTP  (cytosol)
   Genes: WP_024950829.1 or WP_024952379.1

25. Nucleoside-triphosphatase (CTP) (NTP5), EC 3.6.1.5
   CTP + H2O → CDP + H+ + Phosphate  (cytosol)
   Genes: WP_024951741.1

26. Ribonucleoside-diphosphate reductase (CDP) (RNDR3), EC 1.17.4.1
   CDP + Reduced thioredoxin → DCDP + H2O + Oxidized thioredoxin  (cytosol)
   Genes: WP_024951262.1 or (WP_024952119.1 and WP_024952120.1)

27. Cytidylate kinase (dCMP) (CYTK2), EC 2.7.4.25
   ATP + DCMP ⇌ ADP + DCDP  (cytosol)
   Genes: WP_024951066.1

28. Nucleoside-diphosphate kinase (ATP:dCDP) (NDPK7), EC 2.7.4.6
   ATP + DCDP ⇌ ADP + DCTP  (cytosol)
   Genes: WP_024950829.1 or WP_024952379.1

29. DCTP deaminase (DCTPD), EC 3.5.4.13
   DCTP + H+ + H2O → DUTP + Ammonium  (cytosol)
   Genes: WP_024951825.1

30. DUTP diphosphatase (DUTPDP), EC 3.6.1.23
   DUTP + H2O → DUMP + H+ + Diphosphate  (cytosol)
   Genes: WP_024951221.1

31. 5'-nucleotidase (dUMP) (NTD1), EC 3.1.3.89
   DUMP + H2O → Deoxyuridine + Phosphate  (cytosol)
   Genes: WP_024951126.1 or WP_024953261.1

32. Deoxyuridine kinase (ATP:Deoxyuridine) (DURIK1), EC 2.7.1.21
   ATP + Deoxyuridine → ADP + DUMP + H+  (cytosol)

33. Thymidylate synthase (TMDS), EC 2.1.1.45
   DUMP + 5,10-Methylenetetrahydrofolate → 7,8-Dihydrofolate + DTMP  (cytosol)
   Genes: WP_024951086.1 or WP_024953068.1

34. DTMP kinase (DTMPK), EC 2.7.4.9
   ATP + DTMP ⇌ ADP + DTDP  (cytosol)
   Genes: WP_024950597.1

35. Nucleoside-diphosphate kinase (ATP:dTDP) (NDPK4), EC 2.7.4.6
   ATP + DTDP ⇌ ADP + DTTP  (cytosol)
   Genes: WP_024950829.1 or WP_024952379.1

36. Nucleoside triphosphate pyrophosphorylase (dttp) (NTPP7), EC 3.6.1.19
   DTTP + H2O → DTMP + H+ + Diphosphate  (cytosol)
   Genes: WP_051510980.1

37. 5'-nucleotidase (dTMP) (NTD5), EC 3.1.3.89
   DTMP + H2O → Phosphate + Thymidine  (cytosol)
   Genes: WP_024951126.1 or WP_024953261.1

38. Nucleoside-diphosphate kinase (ATP:dUDP) (NDPK6), EC 2.7.4.6
   ATP + DUDP ⇌ ADP + DUTP  (cytosol)
   Genes: WP_024950829.1 or WP_024952379.1

39. Nucleoside triphosphate pyrophosphorylase (dctp) (NTPP3), EC 3.6.1.65
   DCTP + H2O → DCMP + H+ + Diphosphate  (cytosol)
   Genes: WP_024951292.1 or WP_051510980.1

40. 5'-nucleotidase (dCMP) (NTD3), EC 3.1.3.89
   DCMP + H2O → Deoxycytidine + Phosphate  (cytosol)
   Genes: WP_024951126.1 or WP_024953261.1

41. Nucleoside triphosphate pyrophosphorylase (ctp) (NTPP4), EC 3.6.1.8
   CTP + H2O → CMP + H+ + Diphosphate  (cytosol)
   Genes: WP_024951292.1 or WP_051510980.1

42. Diguanylate cyclase (DGUNC)
   2 GTP → 2 Diphosphate + Cyclic diguanosine monophosphate  (cytosol)
   Genes: WP_024951300.1 or WP_024951776.1 or WP_024951994.1 or WP_024952732.1 or WP_024952800.1 or WP_024952952.1 or WP_084487876.1 or WP_084487918.1 or WP_084488012.1 or WP_084488097.1 or WP_084488165.1

43. Linear diguanylate phosphodiesterase (LDGUNPD)
   H2O + 5-Phosphoguanylyl(3->5)guanosine → 2 GMP + H+  (cytosol)

44. 5'-nucleotidase (GMP) (NTD9), EC 3.1.3.5
   GMP + H2O → Guanosine + Phosphate  (cytosol)
   Genes: WP_024951126.1

45. Nucleoside-diphosphate kinase (ATP:GDP) (NDPK1), EC 2.7.4.6
   ATP + GDP ⇌ ADP + GTP  (cytosol)
   Genes: WP_024950829.1 or WP_024952379.1

46. Nucleoside-diphosphate kinase (ATP:UDP) (NDPK2), EC 2.7.4.6
   ATP + UDP ⇌ ADP + UTP  (cytosol)
   Genes: WP_024950829.1 or WP_024952379.1

47. Nucleoside triphosphate pyrophosphorylase (utp) (NTPP8), EC 3.6.1.8
   H2O + UTP → H+ + Diphosphate + UMP  (cytosol)
   Genes: WP_051510980.1

48. Nicotinate-nucleotide adenylyltransferase (NNATr), EC 2.7.7.18
   ATP + H+ + Nicotinate D-ribonucleotide ⇌ Deamino-NAD+ + Diphosphate  (cytosol)
   Genes: WP_024952901.1 or WP_051510658.1

49. 5'-nucleotidase (dIMP) (NTD12)
   DIMP + H2O → Deoxyinosine + Phosphate  (cytosol)
   Genes: WP_024951126.1 or WP_024953261.1

50. Purine-nucleoside phosphorylase (Deoxyinosine) (PUNP6), EC 2.4.2.4
   Deoxyinosine + Phosphate ⇌ 2-Deoxy-D-ribose 1-phosphate + Hypoxanthine  (cytosol)

51. Purine-nucleoside phosphorylase (Deoxyguanosine) (PUNP4), EC 2.4.2.4
   Deoxyguanosine + Phosphate ⇌ 2-Deoxy-D-ribose 1-phosphate + Guanine  (cytosol)

52. Guanine deaminase (GUAD), EC 3.5.4.3
   Guanine + H+ + H2O → Ammonium + Xanthine  (cytosol)
   Genes: WP_024952678.1

53. Xanthine dehydrogenase (XAND), EC 1.17.1.4
   H2O + NAD+ + Xanthine → H+ + NADH + Urate  (cytosol)
   Genes: WP_024951621.1 or WP_024951622.1 or WP_084488011.1 or (WP_024952680.1 and WP_024952681.1)

54. Xanthine phosphoribosyltransferase (XPPT), EC 2.4.2.8
   5-Phospho-alpha-D-ribose 1-diphosphate + Xanthine → Diphosphate + Xanthosine 5'-phosphate  (cytosol)
   Genes: WP_024952458.1

55. 5'-nucleotidase (XMP) (NTD10), EC 3.1.3.5
   H2O + Xanthosine 5'-phosphate → Phosphate + Xanthosine  (cytosol)
   Genes: WP_024951126.1

56. Xanthosine hydrolase (XTSNH), EC 3.2.2.1
   H2O + Xanthosine → D-Ribose + Xanthine  (cytosol)
   Genes: WP_024952902.1

57. Guanine phosphoribosyltransferase (GUAPRT), EC 2.4.2.8
   Guanine + 5-Phospho-alpha-D-ribose 1-diphosphate → GMP + Diphosphate  (cytosol)
   Genes: WP_024952458.1

58. Hypoxanthine dehydrogenase (HXAND), EC 1.17.1.4
   H2O + Hypoxanthine + NAD+ → H+ + NADH + Xanthine  (cytosol)
   Genes: WP_024951621.1 or WP_024951622.1 or WP_084488011.1 or (WP_024952680.1 and WP_024952681.1)

59. Hypoxanthine phosphoribosyltransferase (Hypoxanthine) (HXPRT), EC 2.4.2.8
   Hypoxanthine + 5-Phospho-alpha-D-ribose 1-diphosphate → IMP + Diphosphate  (cytosol)
   Genes: WP_024952458.1

60. 5'-nucleotidase (IMP) (NTD11), EC 3.1.3.5
   H2O + IMP → Inosine + Phosphate  (cytosol)
   Genes: WP_024951126.1

61. Inosine hydrolase (INSH), EC 3.2.2.8
   H2O + Inosine → Hypoxanthine + D-Ribose  (cytosol)
   Genes: WP_024952902.1

62. 5'-nucleotidase (CMP) (NTD4), EC 3.1.3.91
   CMP + H2O → Cytidine + Phosphate  (cytosol)
   Genes: WP_024951126.1

63. ATP:cytidine 5'-phosphotransferase (CYTDK1), EC 2.7.1.48
   ATP + Cytidine → ADP + CMP + H+  (cytosol)
   Genes: WP_024951663.1

64. Cytidine kinase (GTP) (CYTDK2), EC 2.7.1.48
   Cytidine + GTP → CMP + GDP + H+  (cytosol)
   Genes: WP_024951663.1

65. 5'-nucleotidase (AMP) (NTD7), EC 3.1.3.5
   AMP + H2O → Adenosine + Phosphate  (cytosol)
   Genes: WP_024951126.1

66. Adenosine deaminase (ADA), EC 3.5.4.4
   Adenosine + H+ + H2O → Inosine + Ammonium  (cytosol)
   Genes: WP_024951675.1

67. Adenosine kinase (ADNK1), EC 2.7.1.74
   Adenosine + ATP → ADP + AMP + H+  (cytosol)
   Genes: WP_024950829.1

68. Nucleoside-triphosphatase (ITP) (NTP10), EC 3.6.1.5
   H2O + ITP → H+ + IDP + Phosphate  (cytosol)
   Genes: WP_024951741.1

69. Nucleoside-triphosphatase (GTP) (NTP3), EC 3.6.5.6
   GTP + H2O → GDP + H+ + Phosphate  (cytosol)
   Genes: WP_024951741.1

70. Nucleoside triphosphate pyrophosphorylase (gtp) (NTPP2), EC 3.6.1.8
   GTP + H2O → GMP + H+ + Diphosphate  (cytosol)
   Genes: WP_024951292.1 or WP_051510980.1

71. Nucleoside triphosphate pyrophosphorylase (atp) (NTPP6), EC 3.6.1.8
   ATP + H2O → AMP + H+ + Diphosphate  (cytosol)
   Genes: WP_051510980.1

72. Ribonucleoside-diphosphate reductase (ADP) (RNDR1), EC 1.17.4.1
   ADP + Reduced thioredoxin → DADP + H2O + Oxidized thioredoxin  (cytosol)
   Genes: WP_024951262.1 or (WP_024952119.1 and WP_024952120.1)

73. Deoxyadenylate kinase (DADK), EC 2.7.4.3
   ATP + DAMP ⇌ ADP + DADP  (cytosol)
   Genes: WP_024950829.1 or WP_024951438.1

74. Nucleoside-diphosphate kinase (ATP:dADP) (NDPK8), EC 2.7.4.6
   ATP + DADP ⇌ ADP + DATP  (cytosol)
   Genes: WP_024950829.1 or WP_024952379.1

75. Nucleoside triphosphate pyrophosphorylase (datp) (NTPP5), EC 3.6.1.19
   DATP + H2O → DAMP + H+ + Diphosphate  (cytosol)
   Genes: WP_051510980.1

76. 5'-nucleotidase (dAMP) (NTD6), EC 3.1.3.89
   DAMP + H2O → Deoxyadenosine + Phosphate  (cytosol)
   Genes: WP_024951126.1 or WP_024953261.1

77. Deoxyadenosine deaminase (DADA), EC 3.5.4.4
   Deoxyadenosine + H+ + H2O → Deoxyinosine + Ammonium  (cytosol)
   Genes: WP_024951675.1

78. Ribonucleoside-diphosphate reductase (GDP) (RNDR2), EC 1.17.4.1
   GDP + Reduced thioredoxin → DGDP + H2O + Oxidized thioredoxin  (cytosol)
   Genes: WP_024951262.1 or (WP_024952119.1 and WP_024952120.1)

79. Deoxyguanylate kinase (dGMP:ATP) (DGK1), EC 2.7.4.8
   ATP + DGMP ⇌ ADP + DGDP  (cytosol)

80. Nucleoside-diphosphate kinase (ATP:dGDP) (NDPK5), EC 2.7.4.6
   ATP + DGDP ⇌ ADP + DGTP  (cytosol)
   Genes: WP_024950829.1 or WP_024952379.1

81. Nucleoside triphosphate pyrophosphorylase (dgtp) (NTPP1), EC 3.6.1.19
   DGTP + H2O → DGMP + H+ + Diphosphate  (cytosol)
   Genes: WP_024951292.1 or WP_051510980.1

82. 5'-nucleotidase (dGMP) (NTD8), EC 3.1.3.89
   DGMP + H2O → Deoxyguanosine + Phosphate  (cytosol)
   Genes: WP_024951126.1 or WP_024953261.1

83. Ribonucleoside-diphosphate reductase (UDP) (RNDR4), EC 1.17.4.1
   Reduced thioredoxin + UDP → DUDP + H2O + Oxidized thioredoxin  (cytosol)
   Genes: WP_024951262.1 or (WP_024952119.1 and WP_024952120.1)